Erythritol degradation in Pseudooceanicola nitratireducens

Class: Carbohydrate metabolism. Proteins placed by automatic annotation (unreviewed entries).

Member: L-erythrulose-1-phosphate isomerase (EC 5.3.1.33). Genes: tpiA (SAMN05421762_2342, A0A1I1MJ18)
  L-erythrulose 1-phosphate = D-erythrulose 4-phosphate [RHEA:49588]
